Organism: Cicer arietinum
Source: PlantRegMap
Method: promoter motif matches that lie in conserved elements or pass the FunTFBS conservation filter

Targets with a functional binding site (FunTFBS) (368):
LOC101508883 LOC101499067 LOC101500969 LOC101497222 LOC101496450 LOC101514320 LOC105852459 LOC101514218 LOC101509536 LOC101501301 LOC101499953 LOC105853098 LOC101506321 LOC101504801 LOC105852674 LOC101512648 LOC101504405 LOC101511450 LOC101502696 LOC105851625 LOC101489323 LOC101503352 LOC101511502 LOC101493105 LOC101504264
LOC101506424 LOC101509278 LOC101497487 LOC101513213 LOC101508727 LOC101513765 LOC101503495 LOC101513879 LOC101499883 LOC101495285 LOC101515711 LOC101496989 LOC101490691 LOC101507612 LOC101515472 LOC101495582 LOC101512087 LOC101496090 LOC101501561 LOC101501682 LOC101495407 LOC101511057 LOC101489456 LOC101488301 LOC101507851
LOC101488363 LOC101512171 LOC105851384 LOC101491249 LOC101512161 LOC101509720 LOC101497088 LOC101510934 LOC101502896 LOC101501914 LOC101494835 LOC105852230 LOC101503689 LOC105852703 LOC101498285 LOC101514106 LOC101512540 LOC101498759 LOC101492096 LOC101512669 LOC105852413 LOC101504824 LOC101510059 LOC101514376 LOC101509226
LOC101501911 LOC101501065 LOC101497666 LOC101511419 LOC101508835 LOC101506284 LOC101505494 LOC101503595 LOC101492288 LOC105852372 LOC101505168 LOC101507647 LOC101495324 LOC101488765 LOC101507685 LOC101506642 LOC105851913 LOC101491856 LOC101491491 LOC105852952 LOC101490966 LOC101512723 LOC101512420 LOC101505841 LOC101496094
LOC101489309 LOC101490139 LOC101507366 LOC101497515 LOC105852522 TRNAL-AAG LOC105851341 LOC105852844 LOC101509680 LOC101514793 LOC101489733 LOC101506857 LOC101488788 LOC105852014 LOC101497624 LOC101490427 LOC101496233 LOC101489408 LOC101510920 LOC101502386 LOC101503548 LOC105852699 LOC101500176 LOC105852221 LOC101491655
LOC101509325 LOC101507056 LOC101496365 LOC101504832 LOC101492947 LOC101494846 LOC105852857 LOC101496360 LOC101488830 LOC101497886 LOC105851047 LOC101508722 LOC101491215 LOC101500127 LOC105852262 LOC101491934 LOC101501832 LOC101503746 LOC101493737 LOC105852321 LOC101507710 LOC101514096 LOC101493696 LOC105853133 LOC101495788
LOC101504786 TRNAV-AAC LOC101492030 LOC101494487 LOC101490808 LOC101505343 LOC101506215 LOC101499971 LOC101490202 LOC101505526 LOC101494794 LOC101492520 LOC101504371 LOC101500935 LOC101488383 LOC101492519 LOC101511571 LOC101495216 LOC101506676 LOC101509283 LOC101513442 LOC101489635 TRNAQ-UUG LOC101497210 LOC101509498
LOC101513580 LOC101513404 LOC101509298 LOC101499007 LOC101512397 LOC101503158 LOC101497037 LOC101504762 LOC101492632 LOC105851842 LOC101490765 LOC101506294 LOC101509197 LOC101513357 LOC101499809 LOC101491343 LOC101515776 LOC101499315 LOC101509449 LOC101510201 LOC101503142 LOC101502632 LOC101497098 LOC101501192 LOC101511952
LOC101507492 LOC101511642 LOC101490303 TRNAR-ACG LOC101488240 LOC101511702 LOC101503259 LOC101512329 TRNAS-GCU LOC101509677 LOC101510390 LOC101507375 LOC101489292 LOC101502054 LOC105852305 LOC101491279 LOC101490705 LOC101492573 LOC101514408 LOC101490289 LOC101489072 LOC101493167 LOC101492355 LOC101507248 LOC101495499
LOC101504531 LOC101513687 LOC101511829 LOC101503444 LOC101505413 LOC101504249 LOC101509433 LOC101504344 LOC105852787 LOC101511132 LOC101511755 LOC105851123 TRNAK-UUU LOC101488353 LOC101506742 LOC101497422 LOC101513864 LOC101496559 LOC101513620 LOC101500329 LOC101510154 LOC101512637 LOC101495133 LOC101503493 LOC101489193
LOC101498342 LOC101505154 LOC101489358 LOC105851421 LOC105852154 LOC105853069 LOC101507793 LOC101496984 LOC101503743 LOC101490954 LOC101492962 LOC101496409 LOC101493436 LOC101488441 LOC101510591 LOC101492988 LOC101493494 LOC101500691 LOC101493635 LOC101514575 TRNAM-CAU LOC101492707 LOC101497503 LOC101488621 LOC101501132
LOC101508710 LOC101507409 LOC101500469 LOC101507835 LOC105851626 LOC101513986 LOC101512516 LOC105851863 LOC101513159 LOC101489627 LOC105852688 LOC101515279 LOC101505149 LOC101500827 LOC101502312 LOC101511321 LOC101495561 LOC105852584 LOC101491998 LOC105852087 LOC101503498 LOC101514864 LOC101512573 LOC105852399 LOC101491887
LOC101493040 LOC101508023 LOC101514011 LOC101502724 LOC101498969 LOC101500789 LOC101497382 LOC101497216 LOC101506529 LOC101513913 LOC101511777 LOC101499348 LOC101497543 LOC101499821 LOC101494174 LOC101504404 TRNAR-CCG LOC101488243 LOC101515637 LOC101502815 LOC101515489 LOC101492555 LOC105851348 LOC101497654 LOC101506059
LOC101512699 LOC101503260 LOC101491903 LOC101494733 LOC101512500 LOC101508712 TRNAD-GUC LOC101508122 LOC101503102 LOC101507556 LOC101514201 LOC101512002 LOC101502490 LOC101490626 LOC101496538 LOC101506965 LOC105852313 LOC101512794 LOC101501167 LOC101511021 LOC101508475 LOC101507176 LOC101492234 LOC101505098 LOC105851725
LOC101504748 LOC101510772 LOC101506641 LOC101505536 LOC101496219 LOC101501810 LOC101509763 LOC101513585 LOC101490978 LOC101508208 LOC101509750 LOC101501666 LOC101500014 LOC101505535 LOC101495724 LOC101509441 LOC101494601 LOC101513365

Targets with a motif in a conserved element (457):
CiarC_r001, CiarC_r003, CYP73, LOC101488265, LOC101488326, LOC101488390, LOC101488533, LOC101488755, LOC101488854, LOC101488883, LOC101488907, LOC101488926, LOC101489022, LOC101489207, LOC101489217, LOC101489254, LOC101489264, LOC101489410, LOC101489595, LOC101489642, LOC101489772, LOC101489781, LOC101490045, LOC101490076, LOC101490171,
LOC101490189, LOC101490326, LOC101490399, LOC101490408, LOC101490463, LOC101490475, LOC101490517, LOC101490640, LOC101490659, LOC101490724, LOC101490730, LOC101490739, LOC101490835, LOC101490923, LOC101490992, LOC101491023, LOC101491029, LOC101491032, LOC101491063, LOC101491141, LOC101491155, LOC101491222, LOC101491269, LOC101491379, LOC101491799,
LOC101491838, LOC101492065, LOC101492078, LOC101492165, LOC101492251, LOC101492261, LOC101492297, LOC101492351, LOC101492352, LOC101492401, LOC101492419, LOC101492549, LOC101492649, LOC101492692, LOC101492759, LOC101492819, LOC101492840, LOC101492903, LOC101492944, LOC101492979, LOC101493002, LOC101493023, LOC101493162, LOC101493207, LOC101493387,
LOC101493465, LOC101493485, LOC101493587, LOC101493626, LOC101493733, LOC101493917, LOC101493955, LOC101494238, LOC101494293, LOC101494313, LOC101494356, LOC101494376, LOC101494456, LOC101494565, LOC101494576, LOC101494586, LOC101494646, LOC101494664, LOC101494667, LOC101494695, LOC101494698, LOC101494725, LOC101494824, LOC101494847, LOC101494865,
LOC101494932, LOC101494954, LOC101494956, LOC101495135, LOC101495136, LOC101495160, LOC101495207, LOC101495208, LOC101495214, LOC101495286, LOC101495306, LOC101495317, LOC101495346, LOC101495459, LOC101495522, LOC101495599, LOC101495612, LOC101495628, LOC101495669, LOC101495670, LOC101495790, LOC101495896, LOC101495927, LOC101495970, LOC101496074,
LOC101496131, LOC101496235, LOC101496278, LOC101496288, LOC101496309, LOC101496352, LOC101496427, LOC101496567, LOC101496670, LOC101496737, LOC101496846, LOC101496856, LOC101496875, LOC101497019, LOC101497110, LOC101497236, LOC101497241, LOC101497655, LOC101497757, LOC101497764, LOC101497856, LOC101498035, LOC101498104, LOC101498148, LOC101498299,
LOC101498321, LOC101498397, LOC101498497, LOC101498579, LOC101498611, LOC101498615, LOC101498708, LOC101498757, LOC101498776, LOC101499019, LOC101499031, LOC101499049, LOC101499074, LOC101499079, LOC101499095, LOC101499135, LOC101499173, LOC101499253, LOC101499313, LOC101499450, LOC101499589, LOC101499661, LOC101499774, LOC101499819, LOC101499876,
LOC101499896, LOC101499903, LOC101499910, LOC101500008, LOC101500055, LOC101500059, LOC101500159, LOC101500280, LOC101500285, LOC101500354, LOC101500379, LOC101500414, LOC101500456, LOC101500515, LOC101500525, LOC101500550, LOC101500628, LOC101500652, LOC101500803, LOC101501021, LOC101501056, LOC101501072, LOC101501151, LOC101501156, LOC101501285,
LOC101501453, LOC101501463, LOC101501468, LOC101501512, LOC101501532, LOC101501663, LOC101501834, LOC101501982, LOC101502000, LOC101502107, LOC101502150, LOC101502242, LOC101502359, LOC101502372, LOC101502380, LOC101502397, LOC101502411, LOC101502416, LOC101502501, LOC101502554, LOC101502579, LOC101502637, LOC101502682, LOC101502704, LOC101502712,
LOC101502970, LOC101503029, LOC101503126, LOC101503140, LOC101503180, LOC101503317, LOC101503383, LOC101503386, LOC101503411, LOC101503479, LOC101503483, LOC101503671, LOC101503700, LOC101503778, LOC101503928, LOC101503986, LOC101504114, LOC101504178, LOC101504210, LOC101504335, LOC101504494, LOC101504587, LOC101504716, LOC101504872, LOC101504894,
LOC101504895, LOC101504896, LOC101504960, LOC101505052, LOC101505111, LOC101505113, LOC101505193, LOC101505200, LOC101505220, LOC101505248, LOC101505338, LOC101505371, LOC101505372, LOC101505409, LOC101505433, LOC101505520, LOC101505624, LOC101505628, LOC101505640, LOC101505725, LOC101505769, LOC101505792, LOC101505863, LOC101505866, LOC101506034,
LOC101506062, LOC101506173, LOC101506218, LOC101506222, LOC101506387, LOC101506405, LOC101506468, LOC101506546, LOC101506594, LOC101506597, LOC101506648, LOC101506669, LOC101506673, LOC101506684, LOC101506694, LOC101506730, LOC101506798, LOC101507415, LOC101507599, LOC101507618, LOC101507683, LOC101507809, LOC101507838, LOC101507998, LOC101508010,
LOC101508025, LOC101508093, LOC101508361, LOC101508414, LOC101508426, LOC101508472, LOC101508550, LOC101508685, LOC101508742, LOC101508816, LOC101508861, LOC101508867, LOC101509129, LOC101509172, LOC101509214, LOC101509220, LOC101509316, LOC101509320, LOC101509534, LOC101509544, LOC101509549, LOC101509589, LOC101509608, LOC101509751, LOC101509759,
LOC101509788, LOC101509836, LOC101509939, LOC101509951, LOC101510056, LOC101510071, LOC101510114, LOC101510174, LOC101510245, LOC101510663, LOC101510700, LOC101510757, LOC101510771, LOC101510800, LOC101510944, LOC101510949, LOC101510950, LOC101510958, LOC101510984, LOC101511064, LOC101511194, LOC101511226, LOC101511301, LOC101511327, LOC101511488,
LOC101511490, LOC101511679, LOC101511840, LOC101511905, LOC101511934, LOC101512020, LOC101512075, LOC101512129, LOC101512134, LOC101512227, LOC101512254, LOC101512288, LOC101512331, LOC101512478, LOC101512551, LOC101512569, LOC101512651, LOC101512709, LOC101512741, LOC101512879, LOC101512983, LOC101513120, LOC101513189, LOC101513217, LOC101513263,
LOC101513322, LOC101513341, LOC101513399, LOC101513630, LOC101513757, LOC101513868, LOC101513876, LOC101513892, LOC101513959, LOC101513988, LOC101514062, LOC101514069, LOC101514109, LOC101514139, LOC101514189, LOC101514205, LOC101514374, LOC101514475, LOC101514480, LOC101514535, LOC101514667, LOC101514851, LOC101514900, LOC101514911, LOC101515029,
LOC101515063, LOC101515114, LOC101515166, LOC101515261, LOC101515375, LOC101515454, LOC101515594, LOC101515708, LOC101515737, LOC101515761, LOC105851060, LOC105851145, LOC105851161, LOC105851218, LOC105851231, LOC105851250, LOC105851254, LOC105851350, LOC105851407, LOC105851429, LOC105851598, LOC105851631, LOC105851647, LOC105851651, LOC105851696,
LOC105851697, LOC105851804, LOC105851814, LOC105851834, LOC105851902, LOC105851928, LOC105852012, LOC105852280, LOC105852294, LOC105852383, LOC105852402, LOC105852471, LOC105852666, LOC105852764, LOC105852840, LOC105852843, LOC105852884, NAC5, psaC, psbC, rpoC2, TRNAE-CUC, TRNAN-GUU, TRNAP-AGG, TRNAP-CGG,
TRNAP-UGG, TRNAR-UCU, TRNAT-AGU, TRNAW-CCA, TRNAY-GUA, trnN-GUU, trnR-ACG

Regulon: LOC101494217 targets
Product: ethylene-responsive transcription factor 5-like
